Transport reactions in the metabolic network bigg_iYL1228 of Klebsiella pneumoniae subsp. pneumoniae (strain ATCC 700721 / MGH 78578) (part 3 of 5)

- Fructose 6-phosphate transport via diffusion (extracellular to periplasm) (F6Ptex): beta-D-fructose 6-phosphate [periplasmic space] <=> beta-D-fructose 6-phosphate [extracellular region]. Genes: KPN_00282 or KPN_00956 or KPN_01445 or KPN_02430 or KPN_02636
- Ydroxyphenylacetate transport in via proton symporter (HPACt2r): H(+) (translocated) [extracellular region] + 4-hydroxyphenylacetate [extracellular region] <=> H(+) (translocated) [cytoplasm] + 4-hydroxyphenylacetate [cytoplasm]. Genes: KPN_04782
- L-ascorbate transport via PEP:Pyr PTS (periplasm) (ASCBptspp): L-ascorbate [periplasmic space] + phosphoenolpyruvate [cytoplasm] => L-ascorbate 6-phosphate [cytoplasm] + pyruvate [cytoplasm]. Genes: KPN_02762 and KPN_02763 and KPN_04586 and KPN_04587 and KPN_04588
- UDPglucose transport via diffusion (extracellular to periplasm) (UDPGtex): UDP-alpha-D-glucose [periplasmic space] <=> UDP-alpha-D-glucose [extracellular region]. Genes: KPN_00282 or KPN_00956 or KPN_01445 or KPN_02430 or KPN_02636
- Ferroxamine transport via ABC system (periplasm) (FEOXAMabcpp): ATP [cytoplasm] + Ferroxamine [periplasmic space] + H2O [cytoplasm] => ADP [cytoplasm] + H(+) [cytoplasm] + Ferroxamine [cytoplasm] + phosphate [cytoplasm]. Genes: KPN_00166 and KPN_00167 and KPN_00168
- 23cGMP transport via diffusion (extracellular to periplasm) (23CGMPtex): 2',3'-cyclophospho-GMP [periplasmic space] <=> 2',3'-cyclophospho-GMP [extracellular region]. Genes: KPN_00282 or KPN_00956 or KPN_01445 or KPN_02430 or KPN_02636
- N-acetylmuramate transport via PEP:Pyr PTS (periplasm) (ACMUMptspp): N-acetyl-D-muramate [periplasmic space] + phosphoenolpyruvate [cytoplasm] => N-acetyl-beta-D-muramate 6-phosphate [cytoplasm] + pyruvate [cytoplasm]. Genes: KPN_02762 and KPN_02763 and KPN_02764 and KPN_04044
- N-acetylmuramate transport via diffusion (extracellular to periplasm) (ACMUMtex): N-acetyl-D-muramate [extracellular region] => N-acetyl-D-muramate [periplasmic space]. Genes: KPN_00282 or KPN_00956 or KPN_01445 or KPN_02430 or KPN_02636
- Arabinose modified core oligosaccharide lipid A transport via vector (periplasm to extracellular) (ACOLIPAtex): 4-Amino-4-deoxy-L-arabinose modified core oligosaccharide lipid A [periplasmic space] => 4-Amino-4-deoxy-L-arabinose modified core oligosaccharide lipid A [extracellular region]
- Adenosylcobalamin transport via ABC system (periplasm) (ADOCBLabcpp): adenosylcob(III)alamin [periplasmic space] + ATP [cytoplasm] + H2O [cytoplasm] => adenosylcob(III)alamin [cytoplasm] + ADP [cytoplasm] + H(+) [cytoplasm] + phosphate [cytoplasm]. Genes: KPN_00173 and KPN_02166 and KPN78578_21360. EC 3.6.3.33
- GlcNAc-anhMurNAc tetrapeptide transport in via proton symport (periplasm) (AGM4Pt2pp): H(+) (translocated) [periplasmic space] + N-Acetyl-D-glucosamine(anhydrous)N-Acetylmuramyl-tetrapeptide [periplasmic space] => H(+) (translocated) [cytoplasm] + N-Acetyl-D-glucosamine(anhydrous)N-Acetylmuramyl-tetrapeptide [cytoplasm]. Genes: KPN_00395
- Allose transport via diffusion (extracellular to periplasm) (ALLtex): D-allose [periplasmic space] <=> D-allose [extracellular region]. Genes: KPN_00282 or KPN_00956 or KPN_01445 or KPN_02430 or KPN_02636
- ATP synthase (four protons for one ATP) (periplasm) (ATPS4rpp): 4 H(+) (translocated) [periplasmic space] + ADP [cytoplasm] + H(+) [cytoplasm] + phosphate [cytoplasm] <=> 4 H(+) (translocated) [cytoplasm] + ATP [cytoplasm] + H2O [cytoplasm]. Genes: (KPN_04144 and KPN78578_41020 and KPN78578_40980 and KPN78578_40960 and KPN78578_40990 and KPN78578_40950 and KPN78578_41000 and KPN78578_40970 and KPN78578_41010) or (KPN78578_41020 and KPN78578_40980 and KPN78578_40960 and KPN78578_40990 and KPN78578_40950 and KPN78578_41000 and KPN78578_40970 and KPN78578_41010). EC 7.1.2.2
- Butanesulfonate transport via ABC system (periplasm) (BUTSO3abcpp): ATP [cytoplasm] + butane-1-sulfonate [periplasmic space] + H2O [cytoplasm] => ADP [cytoplasm] + H(+) [cytoplasm] + butane-1-sulfonate [cytoplasm] + phosphate [cytoplasm]. Genes: (KPN_00311 and KPN_00312 and KPN_00313) or (KPN_00969 and KPN_00970 and KPN_00972)
- Butanesulfonate transport via diffusion (extracellular to periplasm) (BUTSO3tex): butane-1-sulfonate [periplasmic space] <=> butane-1-sulfonate [extracellular region]. Genes: KPN_00282 or KPN_00956 or KPN_01445 or KPN_02430 or KPN_02636
- Cold lipid A transport via vector (periplasm to extracellular) (CLIPAtex): Cold adapted KDO(2)-lipid (A) [periplasmic space] => Cold adapted KDO(2)-lipid (A) [extracellular region]
- Coprogen transport via ABC system (periplasm) (CPGNabcpp): ATP [cytoplasm] + Coprogen [periplasmic space] + H2O [cytoplasm] => ADP [cytoplasm] + H(+) [cytoplasm] + Coprogen [cytoplasm] + phosphate [cytoplasm]. Genes: KPN_00166 and KPN_00167 and KPN_00168
- DGMP transport via diffusion (extracellular to periplasm) (DGMPtex): dGMP [periplasmic space] <=> dGMP [extracellular region]. Genes: KPN_00282 or KPN_00956 or KPN_01445 or KPN_02430 or KPN_02636
- Ferric 2,3-dihydroxybenzoylserine transport via ABC system (periplasm) (FE3DHBZSabcpp): ATP [cytoplasm] + Ferric 2,3-dihydroxybenzoylserine [periplasmic space] + H2O [cytoplasm] => ADP [cytoplasm] + H(+) [cytoplasm] + Ferric 2,3-dihydroxybenzoylserine [cytoplasm] + phosphate [cytoplasm]. Genes: KPN_00606 and KPN_00607 and KPN_00608 and KPN_00610
- Ferric-dicitrate transport via ABC system (periplasm) (FE3HOXabcpp): ATP [cytoplasm] + Fe(III)hydroxamate [periplasmic space] + H2O [cytoplasm] => ADP [cytoplasm] + H(+) [cytoplasm] + Fe(III)hydroxamate [cytoplasm] + phosphate [cytoplasm]. Genes: KPN_00166 and KPN_00167 and KPN_00168
- Ferrichrome transport via ABC system (periplasm) (FECRMabcpp): ATP [cytoplasm] + Ferrichrome [periplasmic space] + H2O [cytoplasm] => ADP [cytoplasm] + H(+) [cytoplasm] + Ferrichrome [cytoplasm] + phosphate [cytoplasm]. Genes: KPN_00166 and KPN_00167 and KPN_00168. EC 3.6.3.34
- Fumarate transport via proton symport (2 H) (periplasm) (FUMt2_2pp): 2 H(+) (translocated) [periplasmic space] + fumarate [periplasmic space] => 2 H(+) (translocated) [cytoplasm] + fumarate [cytoplasm]. Genes: KPN78578_38410
- Fumarate transport via diffusion (extracellular to periplasm) (FUMtex): fumarate [periplasmic space] <=> fumarate [extracellular region]. Genes: KPN_00282 or KPN_00956 or KPN_01445 or KPN_02430 or KPN_02636
- Sn-glycerol-3-phosphoethanolamine transport via ABC system (periplasm) (G3PEabcpp): glycerophosphatidylethanolamine [periplasmic space] + ATP [cytoplasm] + H2O [cytoplasm] => ADP [cytoplasm] + glycerophosphatidylethanolamine [cytoplasm] + H(+) [cytoplasm] + phosphate [cytoplasm]. Genes: KPN_03810 and KPN_03811 and KPN_03812 and KPN_03813
- Glycero-3-phosphoethanolamine transport via diffusion (extracellular to periplasm) (G3PEtex): glycerophosphatidylethanolamine [periplasmic space] <=> glycerophosphatidylethanolamine [extracellular region]. Genes: KPN_00282 or KPN_00956 or KPN_01445 or KPN_02430 or KPN_02636
- Sn-glycerol-3-phosphoserine transport via ABC system (periplasm) (G3PSabcpp): ATP [cytoplasm] + sn-glycero-3-phospho-L-serine [periplasmic space] + H2O [cytoplasm] => ADP [cytoplasm] + H(+) [cytoplasm] + sn-glycero-3-phospho-L-serine [cytoplasm] + phosphate [cytoplasm]. Genes: KPN_03810 and KPN_03811 and KPN_03812 and KPN_03813
- Glycerophosphserine transport via diffusion (extracellular to periplasm) (G3PStex): sn-glycero-3-phospho-L-serine [periplasmic space] <=> sn-glycero-3-phospho-L-serine [extracellular region]. Genes: KPN_00282 or KPN_00956 or KPN_01445 or KPN_02430 or KPN_02636
- D-galactonate transport via proton symport (periplasm) (GALCTNt2pp): H(+) (translocated) [periplasmic space] + D-galactonate [periplasmic space] => H(+) (translocated) [cytoplasm] + D-galactonate [cytoplasm]. Genes: KPN_04094
- L-fucose transport via diffusion (extracellular to periplasm) (FUCtex): alpha-L-fucose [periplasmic space] <=> alpha-L-fucose [extracellular region]. Genes: KPN_00282 or KPN_00956 or KPN_01445 or KPN_02430 or KPN_02636
- Fructose transport via PEP:Pyr PTS (f6p generating) (periplasm) (FRUpts2pp): beta-D-fructose [periplasmic space] + phosphoenolpyruvate [cytoplasm] => beta-D-fructose 6-phosphate [cytoplasm] + pyruvate [cytoplasm]. Genes: KPN_02333 and KPN_02334 and KPN_02335 and KPN_02762 and KPN_02763
- D-glucosamine 6-phosphate transport via diffusion (extracellular to periplasm) (GAMAN6Ptex): alpha-D-glucosamine 6-phosphate [periplasmic space] <=> alpha-D-glucosamine 6-phosphate [extracellular region]. Genes: KPN_00282 or KPN_00956 or KPN_01445 or KPN_02430 or KPN_02636
- D-Glucosamine 6-phosphate transport via phosphate antiport (periplasm) (GAM6Pt6_2pp): alpha-D-glucosamine 6-phosphate [periplasmic space] + 2 phosphate [cytoplasm] => alpha-D-glucosamine 6-phosphate [cytoplasm] + 2 phosphate [periplasmic space]. Genes: KPN_04069
- D-glucosamine transport via PEP:Pyr PTS (periplasm) (GAMptspp): beta-D-glucosamine [periplasmic space] + H(+) [cytoplasm] + phosphoenolpyruvate [cytoplasm] => alpha-D-glucosamine 6-phosphate [cytoplasm] + pyruvate [cytoplasm]. Genes: KPN_02333 and KPN_02334 and KPN_02335 and KPN_02762 and KPN_02763
- GDP transport via diffusion (extracellular to periplasm) (GDPtex): GDP [periplasmic space] <=> GDP [extracellular region]. Genes: KPN_00282 or KPN_00956 or KPN_01445 or KPN_02430 or KPN_02636
- D-glucuronat transport via diffusion (extracellular to periplasm) (GLCURtex): D-glucuronate [periplasmic space] <=> D-glucuronate [extracellular region]. Genes: KPN_00282 or KPN_00956 or KPN_01445 or KPN_02430 or KPN_02636
- D-glucose transport via PEP:Pyr PTS (periplasm) (GLCptspp): D-glucose [periplasmic space] + phosphoenolpyruvate [cytoplasm] => D-glucose 6-phosphate [cytoplasm] + pyruvate [cytoplasm]. Genes: (KPN_01099 and KPN_02762 and KPN_02763 and KPN_02764) or (KPN_01512 and KPN_02762 and KPN_02763 and KPN_02764) or (KPN_02333 and KPN_02334 and KPN_02335 and KPN_02762 and KPN_02763)
- GMP transport via diffusion (extracellular to periplasm) (GMPtex): GMP [periplasmic space] <=> GMP [extracellular region]. Genes: KPN_00282 or KPN_00956 or KPN_01445 or KPN_02430 or KPN_02636
- Guanosine transport via diffusion (extracellular to periplasm) (GSNtex): guanosine [periplasmic space] <=> guanosine [extracellular region]. Genes: KPN_00282 or KPN_00956 or KPN_01445 or KPN_02430 or KPN_02636
- Guanosine transport in via proton symport (periplasm) (GSNt2pp): H(+) (translocated) [periplasmic space] + guanosine [periplasmic space] => H(+) (translocated) [cytoplasm] + guanosine [cytoplasm]. Genes: KPN_03396
- GTP transport via diffusion (extracellular to periplasm) (GTPtex): GTP [periplasmic space] <=> GTP [extracellular region]. Genes: KPN_00282 or KPN_00956 or KPN_01445 or KPN_02430 or KPN_02636
- IMP transport via diffusion (extracellular to periplasm) (IMPtex): IMP [periplasmic space] <=> IMP [extracellular region]. Genes: KPN_00282 or KPN_00956 or KPN_01445 or KPN_02430 or KPN_02636
- Inositol transport in via proton symport (INSTt2): H(+) (translocated) [extracellular region] + myo-inositol [extracellular region] <=> H(+) (translocated) [cytoplasm] + myo-inositol [cytoplasm]
- Inositol transport via diffusion (extracellular to periplasm) (INSTtex): myo-inositol [periplasmic space] <=> myo-inositol [extracellular region]. Genes: KPN_00282 or KPN_00956 or KPN_01445 or KPN_02430 or KPN_02636
- Inosine transport via diffusion (extracellular to periplasm) (INStex): inosine [periplasmic space] <=> inosine [extracellular region]. Genes: KPN_00363
- Inosine transport in via proton symport (periplasm) (INSt2pp): H(+) (translocated) [periplasmic space] + inosine [periplasmic space] => H(+) (translocated) [cytoplasm] + inosine [cytoplasm]. Genes: KPN_03396
- KDO(2)-lipid IV A transport via ABC system (periplasm) (K2L4Aabcpp): alpha-Kdo-(2->4)-alpha-Kdo-(2->6)-lipid IVA (E. coli) [cytoplasm] + ATP [cytoplasm] + H2O [cytoplasm] => alpha-Kdo-(2->4)-alpha-Kdo-(2->6)-lipid IVA (E. coli) [periplasmic space] + ADP [cytoplasm] + H(+) [cytoplasm] + phosphate [cytoplasm]. Genes: KPN_00941
- KDO(2)-lipid IV A transport via vector (periplasm to extracellular) (K2L4Atex): alpha-Kdo-(2->4)-alpha-Kdo-(2->6)-lipid IVA (E. coli) [periplasmic space] => alpha-Kdo-(2->4)-alpha-Kdo-(2->6)-lipid IVA (E. coli) [extracellular region]
- Lactose transport via proton symport (periplasm) (LCTStpp): H(+) (translocated) [periplasmic space] + lactose [periplasmic space] <=> H(+) (translocated) [cytoplasm] + lactose [cytoplasm]. Genes: KPN_01609
- Lactose transport via proton aniport (periplasm) (LCTSt3ipp): H(+) (translocated) [periplasmic space] + lactose [cytoplasm] => H(+) (translocated) [cytoplasm] + lactose [periplasmic space]. Genes: KPN_00070 or KPN_02601 or KPN78578_15980
- Lactose transport via diffusion (extracellular to periplasm) (LCTStex): lactose [periplasmic space] <=> lactose [extracellular region]. Genes: KPN_00282 or KPN_00956 or KPN_01445 or KPN_02430 or KPN_02636
- Maltohexaose transport via ABC system (periplasm) (MALTHXabcpp): alpha-maltohexaose [periplasmic space] + ATP [cytoplasm] + H2O [cytoplasm] => ADP [cytoplasm] + alpha-maltohexaose [cytoplasm] + H(+) [cytoplasm] + phosphate [cytoplasm]. Genes: KPN_04421 and KPN_04422 and KPN_04423 and KPN_04424
- Maltohexaose transport via diffusion (extracellular to periplasm) irreversible (MALTHXtexi): alpha-maltohexaose [extracellular region] => alpha-maltohexaose [periplasmic space]. Genes: KPN78578_43560
- Maltopentaose transport via ABC system (periplasm) (MALTPTabcpp): alpha-maltopentaose [periplasmic space] + ATP [cytoplasm] + H2O [cytoplasm] => alpha-maltopentaose [cytoplasm] + ADP [cytoplasm] + H(+) [cytoplasm] + phosphate [cytoplasm]. Genes: KPN_04421 and KPN_04422 and KPN_04423 and KPN_04424
- MaltopentaoseMaltotriose transport via diffusion (extracellular to periplasm) irreversible (MALTPTtexi): alpha-maltopentaose [extracellular region] => alpha-maltopentaose [periplasmic space]. Genes: KPN78578_43560
- Maltotriose transport via ABC system (periplasm) (MALTTRabcpp): alpha-maltotriose [periplasmic space] + ATP [cytoplasm] + H2O [cytoplasm] => ADP [cytoplasm] + alpha-maltotriose [cytoplasm] + H(+) [cytoplasm] + phosphate [cytoplasm]. Genes: KPN_04421 and KPN_04422 and KPN_04423 and KPN_04424. EC 7.5.2.1
- Maltotriose transport via diffusion (extracellular to periplasm) irreversible (MALTTRtexi): alpha-maltotriose [extracellular region] => alpha-maltotriose [periplasmic space]. Genes: KPN78578_43560
- Maltotetraose transport via ABC system (periplasm) (MALTTTRabcpp): alpha-maltotetraose [periplasmic space] + ATP [cytoplasm] + H2O [cytoplasm] => ADP [cytoplasm] + alpha-maltotetraose [cytoplasm] + H(+) [cytoplasm] + phosphate [cytoplasm]. Genes: KPN_04421 and KPN_04422 and KPN_04423 and KPN_04424. EC 7.5.2.1
- Maltose transport via PEP:Pyr PTS (periplasm) (MALTptspp): D-maltose [periplasmic space] + phosphoenolpyruvate [cytoplasm] => alpha-maltose 6'-phosphate [cytoplasm] + pyruvate [cytoplasm]. Genes: KPN_01512 and KPN_02762 and KPN_02763 and KPN_02764
- Melibiose transport in via antiport (periplasm) (MELIBt3ipp): H(+) (translocated) [periplasmic space] + melibiose [cytoplasm] => H(+) (translocated) [cytoplasm] + melibiose [periplasmic space]. Genes: KPN78578_15980
- Melibiose transport via diffusion (extracellular to periplasm) (MELIBtex): melibiose [periplasmic space] <=> melibiose [extracellular region]. Genes: KPN_00282 or KPN_00956 or KPN_01445 or KPN_02430 or KPN_02636
- NMN transport via NMN glycohydrolase (periplasm) (NMNt7pp): H(+) [cytoplasm] + beta-nicotinamide D-ribonucleotide [periplasmic space] + H2O [cytoplasm] => alpha-D-ribofuranose 5-phosphate [cytoplasm] + nicotinamide [cytoplasm]. EC 3.2.2.14
- Ribose 5-phosphate transport via diffusion (extracellular to periplasm) (R5Ptex): alpha-D-ribofuranose 5-phosphate [periplasmic space] <=> alpha-D-ribofuranose 5-phosphate [extracellular region]. Genes: KPN_00282 or KPN_00956 or KPN_01445 or KPN_02430 or KPN_02636
- Trehalose transport via PEP:Pyr PTS (periplasm) (TREptspp): alpha,alpha-trehalose [periplasmic space] + phosphoenolpyruvate [cytoplasm] => alpha,alpha-trehalose 6-phosphate [cytoplasm] + pyruvate [cytoplasm]. Genes: (KPN_02762 and KPN_02763 and KPN_02764 and KPN_04652) or KPN_04086. EC 2.7.1.69
- Trehalose transport via diffusion (extracellular to periplasm) (TREtex): alpha,alpha-trehalose [periplasmic space] <=> alpha,alpha-trehalose [extracellular region]. Genes: KPN_00282 or KPN_00956 or KPN_01445 or KPN_02430 or KPN_02636
- UDP-N-acetyl-D-glucosamine transport via diffusion (extracellular to periplasm) (UACGAMtex): UDP-N-acetyl-alpha-D-glucosamine [periplasmic space] <=> UDP-N-acetyl-alpha-D-glucosamine [extracellular region]. Genes: KPN_00282 or KPN_00956 or KPN_01445 or KPN_02430 or KPN_02636
- UDP-D-glucuronate transport via diffusion (extracellular to periplasm) (UDPGLCURtex): UDP-alpha-D-glucuronate [periplasmic space] <=> UDP-alpha-D-glucuronate [extracellular region]. Genes: KPN_00282 or KPN_00956 or KPN_01445 or KPN_02430 or KPN_02636
- UMP transport via diffusion (extracellular to periplasm) (UMPtex): UMP [periplasmic space] <=> UMP [extracellular region]. Genes: KPN_00282 or KPN_00956 or KPN_01445 or KPN_02430 or KPN_02636
- Uridine transport via diffusion (extracellular to periplasm) (URItex): uridine [periplasmic space] <=> uridine [extracellular region]. Genes: KPN_00363
- Uridine transport in via proton symport (periplasm) (URIt2pp): H(+) (translocated) [periplasmic space] + uridine [periplasmic space] => H(+) (translocated) [cytoplasm] + uridine [cytoplasm]. Genes: KPN_02744 or KPN_03396
- XMP transport via diffusion (extracellular to periplasm) (XMPtex): XMP [periplasmic space] <=> XMP [extracellular region]. Genes: KPN_00282 or KPN_00956 or KPN_01445 or KPN_02430 or KPN_02636
- Xanthosine transport via diffusion (extracellular to periplasm) (XTSNtex): xanthosine [periplasmic space] <=> xanthosine [extracellular region]. Genes: KPN_00282 or KPN_00956 or KPN_01445 or KPN_02430 or KPN_02636
- Enterobacterial common antigen transferase (flippase, cytoplasm to periplasm) (ECAtpp): Undecaprenyl-diphospho N-acetylglucosamine-N-acetylmannosaminuronate-N-acetamido-4,6-dideoxy-D-galactose [cytoplasm] => Undecaprenyl-diphospho N-acetylglucosamine-N-acetylmannosaminuronate-N-acetamido-4,6-dideoxy-D-galactose [periplasmic space]. Genes: KPN_04292
- D-fructose transport via PEP:Pyr PTS (periplasm) (FRUptspp): beta-D-fructose [periplasmic space] + phosphoenolpyruvate [cytoplasm] => beta-D-fructose 1-phosphate [cytoplasm] + pyruvate [cytoplasm]. Genes: KPN_02598 and KPN_02600 and KPN_02762 and KPN_02763
- 3AMP transport via diffusion (extracellular to periplasm) (3AMPtex): 3'-AMP [periplasmic space] <=> 3'-AMP [extracellular region]. Genes: KPN_00282 or KPN_00956 or KPN_01445 or KPN_02430 or KPN_02636
- 3UMP transport via diffusion (extracellular to periplasm) (3UMPtex): 3'-UMP [periplasmic space] <=> 3'-UMP [extracellular region]. Genes: KPN_00282 or KPN_00956 or KPN_01445 or KPN_02430 or KPN_02636
- N-Acetyl-D-glucosamine transport via PEP:Pyr PTS (periplasm) (ACGAptspp): N-acetyl-D-glucosamine [periplasmic space] + phosphoenolpyruvate [cytoplasm] => N-acetyl-beta-D-glucosamine 6-phosphate [cytoplasm] + pyruvate [cytoplasm]. Genes: (KPN_00700 and KPN_02762 and KPN_02763) or (KPN_01099 and KPN_02762 and KPN_02763 and KPN_02764)
- N-acetyl-D-mannosamine transport via PTS (periplasm) (ACMANAptspp): N-acetyl-D-mannosamine [periplasmic space] + 2 H(+) [cytoplasm] + phosphoenolpyruvate [cytoplasm] => N-acetyl-D-mannosamine 6-phosphate [cytoplasm] + pyruvate [cytoplasm]. Genes: KPN_02333 and KPN_02334 and KPN_02335 and KPN_02762 and KPN_02763
- N-acetyl-D-mannosamine transport via diffusion (extracellular to periplasm) (ACMANAtex): N-acetyl-D-mannosamine [periplasmic space] <=> N-acetyl-D-mannosamine [extracellular region]. Genes: KPN_00282 or KPN_00956 or KPN_01445 or KPN_02430 or KPN_02636
- Adenosine transport via diffusion (extracellular to periplasm) (ADNtex): adenosine [periplasmic space] <=> adenosine [extracellular region]. Genes: KPN_00363
- Adenosine transport in via proton symport (periplasm) (ADNt2pp): H(+) (translocated) [periplasmic space] + adenosine [periplasmic space] => H(+) (translocated) [cytoplasm] + adenosine [cytoplasm]. Genes: KPN_02744 or KPN_03396
- D-alanyl-D-alanine (DalaDala) transport via ABC system (periplasm) (ALAALAabcpp): D-alanyl-D-alanine [periplasmic space] + ATP [cytoplasm] + H2O [cytoplasm] => ADP [cytoplasm] + D-alanyl-D-alanine [cytoplasm] + H(+) [cytoplasm] + phosphate [cytoplasm]. Genes: KPN_03895 and KPN_03896 and KPN_03897 and KPN_03898 and KPN_03899. EC 3.6.3.23
- D-alanyl-D-alanine (DalaDala) transport via diffusion (extracellular to periplasm) (ALAALAtex): D-alanyl-D-alanine [periplasmic space] <=> D-alanyl-D-alanine [extracellular region]. Genes: KPN_00282 or KPN_00956 or KPN_01445 or KPN_02430 or KPN_02636
- Aerobactin transport via ABC system (periplasm) (ARBTNabcpp): Aerobactin [periplasmic space] + ATP [cytoplasm] + H2O [cytoplasm] => Aerobactin [cytoplasm] + ADP [cytoplasm] + H(+) [cytoplasm] + phosphate [cytoplasm]. Genes: KPN_00166 and KPN_00167 and KPN_00168
- CMP transport via diffusion (extracellular to periplasm) (CMPtex): CMP [periplasmic space] <=> CMP [extracellular region]. Genes: KPN_00282 or KPN_00956 or KPN_01445 or KPN_02430 or KPN_02636
- D-carnitine transport via ABC system (periplasm) (CRNDabcpp): D-Carnitine [periplasmic space] + ATP [cytoplasm] + H2O [cytoplasm] => D-Carnitine [cytoplasm] + ADP [cytoplasm] + H(+) [cytoplasm] + phosphate [cytoplasm]. Genes: KPN_03008 and KPN_03009 and KPN_03010
- D-carnitine outward transport (H+ antiport) (CRNDt2rpp): H(+) (translocated) [periplasmic space] + D-Carnitine [periplasmic space] <=> H(+) (translocated) [cytoplasm] + D-Carnitine [cytoplasm]. Genes: KPN_04503
- Cytidine transport via diffusion (extracellular to periplasm) (CYTDtex): cytidine [periplasmic space] <=> cytidine [extracellular region]. Genes: KPN_00282 or KPN_00956 or KPN_01445 or KPN_02430 or KPN_02636
- Fatty-acid-CoA ligase (decanoate transport via vectoral Co-A coupling) (FACOAL100t2pp): H(+) (translocated) [periplasmic space] + decanoate [periplasmic space] + CoA [cytoplasm] + ATP [cytoplasm] => H(+) (translocated) [cytoplasm] + decanoyl-CoA [cytoplasm] + diphosphate [cytoplasm] + AMP [cytoplasm]. Genes: KPN_02322
- Fatty-acid-CoA ligase (dodecanoate transport via vectoral Co-A coupling) (FACOAL120t2pp): H(+) (translocated) [periplasmic space] + CoA [cytoplasm] + ATP [cytoplasm] + dodecanoate [periplasmic space] => H(+) (translocated) [cytoplasm] + dodecanoyl-CoA [cytoplasm] + diphosphate [cytoplasm] + AMP [cytoplasm]. Genes: KPN_02322
- Fatty-acid-CoA ligase (tetradecanoate transport via vectoral Co-A coupling) (FACOAL140t2pp): H(+) (translocated) [periplasmic space] + CoA [cytoplasm] + ATP [cytoplasm] + tetradecanoate [periplasmic space] => H(+) (translocated) [cytoplasm] + tetradecanoyl-CoA [cytoplasm] + diphosphate [cytoplasm] + AMP [cytoplasm]. Genes: KPN_02322
- Fatty-acid-CoA ligase (hexadecanoate transport via vectoral Co-A coupling) (FACOAL160t2pp): H(+) (translocated) [periplasmic space] + hexadecanoate [periplasmic space] + CoA [cytoplasm] + ATP [cytoplasm] => H(+) (translocated) [cytoplasm] + hexadecanoyl-CoA [cytoplasm] + diphosphate [cytoplasm] + AMP [cytoplasm]. Genes: KPN_02322
- Fatty-acid-CoA ligase (hexadecenoate transport via vectoral Co-A coupling) (FACOAL161t2pp): H(+) (translocated) [periplasmic space] + (9Z)-hexadecenoate [periplasmic space] + CoA [cytoplasm] + ATP [cytoplasm] => H(+) (translocated) [cytoplasm] + diphosphate [cytoplasm] + (9Z)-hexadecenoyl-CoA [cytoplasm] + AMP [cytoplasm]. Genes: KPN_02322. EC 6.2.1.3
- Fatty-acid-CoA ligase (octadecanoate transport via vectoral Co-A coupling) (FACOAL180t2pp): H(+) (translocated) [periplasmic space] + CoA [cytoplasm] + ATP [cytoplasm] + octadecanoate [periplasmic space] => H(+) (translocated) [cytoplasm] + octadecanoyl-CoA [cytoplasm] + diphosphate [cytoplasm] + AMP [cytoplasm]. Genes: KPN_02322
- Fatty-acid-CoA ligase (octanoate transport via vectoral Co-A coupling) (FACOAL80t2pp): H(+) (translocated) [periplasmic space] + CoA [cytoplasm] + ATP [cytoplasm] + octanoate [periplasmic space] => H(+) (translocated) [cytoplasm] + octanoyl-CoA [cytoplasm] + diphosphate [cytoplasm] + AMP [cytoplasm]. Genes: KPN_02322
- Nitric oxide transport via diffusion (extracellular to periplasm) (NOtex): nitric oxide [periplasmic space] <=> nitric oxide [extracellular region]. Genes: KPN_00282 or KPN_00956 or KPN_01445 or KPN_02430 or KPN_02636
- NO transport (diffusion) (NOtpp): nitric oxide [periplasmic space] <=> nitric oxide [cytoplasm]. Genes: KPN_SPONT
- Superoxide anion transport via diffusion (extracellular to periplasm) (O2Stex): superoxide [periplasmic space] <=> superoxide [extracellular region]. Genes: KPN_00282 or KPN_00956 or KPN_01445 or KPN_02430 or KPN_02636
- Phospho-L-serine transport via diffusion (extracellular to periplasm) (PSERtex): O-phospho-L-serine [periplasmic space] <=> O-phospho-L-serine [extracellular region]. Genes: KPN_00282 or KPN_00956 or KPN_01445 or KPN_02430 or KPN_02636
- D-galactose transport via diffusion (extracellular to periplasm) (GALtex): alpha-D-galactose [periplasmic space] <=> alpha-D-galactose [extracellular region]. Genes: KPN_00282 or KPN_00956 or KPN_01445 or KPN_02430 or KPN_02636
- Guanine transport in via proton symport (periplasm) (GUAt2pp): H(+) (translocated) [periplasmic space] + guanine [periplasmic space] => H(+) (translocated) [cytoplasm] + guanine [cytoplasm]. Genes: KPN_04013
- Guanine transport via diffusion (extracellular to periplasm) (GUAtex): guanine [periplasmic space] <=> guanine [extracellular region]. Genes: KPN_00363
- Guanine transport via diffusion (periplasm) (GUAtpp): guanine [periplasmic space] <=> guanine [cytoplasm]. Genes: KPN_01664
- Hypoxanthine transport via diffusion (extracellular to periplasm) (HYXNtex): hypoxanthine [periplasmic space] <=> hypoxanthine [extracellular region]. Genes: KPN_00282 or KPN_00956 or KPN_01445 or KPN_02430 or KPN_02636
- Glucose-6-phosphate transport via phosphate antiport (periplasm) (G6Pt6_2pp): D-glucose 6-phosphate [periplasmic space] + 2 phosphate [cytoplasm] => D-glucose 6-phosphate [cytoplasm] + 2 phosphate [periplasmic space]. Genes: KPN_04069
- Mannose-6-phosphate transport via phosphate antiport (periplasm) (MAN6Pt6_2pp): alpha-D-mannose 6-phosphate [periplasmic space] + 2 phosphate [cytoplasm] => alpha-D-mannose 6-phosphate [cytoplasm] + 2 phosphate [periplasmic space]. Genes: KPN_04069
- Glucose 6-phosphate transport via diffusion (extracellular to periplasm) (G6Ptex): D-glucose 6-phosphate [periplasmic space] <=> D-glucose 6-phosphate [extracellular region]. Genes: KPN_00282 or KPN_00956 or KPN_01445 or KPN_02430 or KPN_02636
- Mannose 6-phosphate transport via diffusion (extracellular to periplasm) (MAN6Ptex): alpha-D-mannose 6-phosphate [periplasmic space] <=> alpha-D-mannose 6-phosphate [extracellular region]. Genes: KPN_00282 or KPN_00956 or KPN_01445 or KPN_02430 or KPN_02636
- Octadecenoate (n-C18:1) transport via facilitated irreversible diffusion (extracellular to periplasm) (OCDCEAtexi): (9Z)-octadecenoate [extracellular region] => (9Z)-octadecenoate [periplasmic space]. Genes: KPN_02726. EC 6.2.1.3
- D-sorbitol transport via PEP:Pyr PTS (periplasm) (SBTptspp): D-sorbitol [periplasmic space] + phosphoenolpyruvate [cytoplasm] => D-sorbitol 6-phosphate [cytoplasm] + pyruvate [cytoplasm]. Genes: KPN_02762 and KPN_02763 and KPN_03037 and KPN_03038 and KPN_03039
- N-acetyl-D-galactosamine 1-phosphate transport via diffusion (extracellular to periplasm) (ACGAL1Ptex): N-acetyl-alpha-D-galactosamine 1-phosphate [periplasmic space] <=> N-acetyl-alpha-D-galactosamine 1-phosphate [extracellular region]. Genes: KPN_00282 or KPN_00956 or KPN_01445 or KPN_02430 or KPN_02636
- N-acetyl-D-glucosamine 1-phosphate transport via diffusion (extracellular to periplasm) (ACGAM1Ptex): N-acetyl-alpha-D-glucosamine 1-phosphate [periplasmic space] <=> N-acetyl-alpha-D-glucosamine 1-phosphate [extracellular region]. Genes: KPN_00282 or KPN_00956 or KPN_01445 or KPN_02430 or KPN_02636
- L-asparagine reversible transport via proton symport (periplasm) (ASNt2rpp): H(+) (translocated) [periplasmic space] + L-asparagine [periplasmic space] <=> H(+) (translocated) [cytoplasm] + L-asparagine [cytoplasm]. Genes: KPN_01906
- Arsenite efflux via ATP hydrolysis (periplasm) (ASO3t8pp): ATP [cytoplasm] + arsenous acid [cytoplasm] + H2O [cytoplasm] => ADP [cytoplasm] + H(+) [cytoplasm] + arsenous acid [periplasmic space] + phosphate [cytoplasm]. Genes: KPN_03304. EC 7.3.2.7
- Arsenite transport via diffusion (extracellular to periplasm) (ASO3tex): arsenous acid [periplasmic space] <=> arsenous acid [extracellular region]. Genes: KPN_00282 or KPN_00956 or KPN_01445 or KPN_02430 or KPN_02636
- D-fructose transport via diffusion (extracellular to periplasm) (FRUtex): beta-D-fructose [periplasmic space] <=> beta-D-fructose [extracellular region]. Genes: KPN_00282 or KPN_00956 or KPN_01445 or KPN_02430 or KPN_02636
- D-glucosamine transport via diffusion (extracellular to periplasm) (GAMtex): beta-D-glucosamine [periplasmic space] <=> beta-D-glucosamine [extracellular region]. Genes: KPN_00282 or KPN_00956 or KPN_01445 or KPN_02430 or KPN_02636
- N-acetyl-D-galactosamine transport via diffusion (extracellular to periplasm) (ACGALtex): N-acetyl-D-galactosamine [periplasmic space] <=> N-acetyl-D-galactosamine [extracellular region]. Genes: KPN_00282 or KPN_00956 or KPN_01445 or KPN_02430 or KPN_02636
- N-Acetyl-D-glucosamine transport via diffusion (extracellular to periplasm) (ACGAtex): N-acetyl-D-glucosamine [periplasmic space] <=> N-acetyl-D-glucosamine [extracellular region]. Genes: KPN_00282 or KPN_00956 or KPN_01445 or KPN_02430 or KPN_02636
- D-glucose 1-phosphate transport via diffusion (G1Ptex): D-glucopyranose 1-phosphate [periplasmic space] <=> D-glucopyranose 1-phosphate [extracellular region]. Genes: KPN_00282 or KPN_00956 or KPN_01445 or KPN_02430 or KPN_02636
- D-galactose 1-phosphate transport via diffusion (extracellular to periplasm) (GAL1Ptex): alpha-D-galactose 1-phosphate [periplasmic space] <=> alpha-D-galactose 1-phosphate [extracellular region]. Genes: KPN_00282 or KPN_00956 or KPN_01445 or KPN_02430 or KPN_02636
- LalaDgluMdap (tripeptide) transport via diffusion (extracellular to periplasm) (3PEPTtex): L-alanyl-gamma-D-glutamyl-meso-2,6-diaminoheptanedioate [periplasmic space] <=> L-alanyl-gamma-D-glutamyl-meso-2,6-diaminoheptanedioate [extracellular region]. Genes: KPN_00282 or KPN_00956 or KPN_01445 or KPN_02430 or KPN_02636
- L-galactonate transport via proton symport (periplasm) (GALCTNLt2pp): H(+) (translocated) [periplasmic space] + L-galactonate [periplasmic space] => H(+) (translocated) [cytoplasm] + L-galactonate [cytoplasm]. Genes: KPN_01586
- D-gluconate transport via proton symport, reversible (periplasm) (GLCNt2rpp): H(+) (translocated) [periplasmic space] + D-gluconate [periplasmic space] <=> H(+) (translocated) [cytoplasm] + D-gluconate [cytoplasm]. Genes: KPN_03785 or KPN_03800
- D-glucose transport via ABC system (periplasm) (GLCabcpp): D-glucose [periplasmic space] + ATP [cytoplasm] + H2O [cytoplasm] => ADP [cytoplasm] + D-glucose [cytoplasm] + H(+) [cytoplasm] + phosphate [cytoplasm]. Genes: KPN_02586 and KPN_02587 and KPN_02588. EC 3.6.3.17
- D-glucose transport in via proton symport (periplasm) (GLCt2pp): H(+) (translocated) [periplasmic space] + D-glucose [periplasmic space] => H(+) (translocated) [cytoplasm] + D-glucose [cytoplasm]. Genes: KPN_03376
- Na+/glutamate symport (periplasm) (GLUt4pp): Na(+) [periplasmic space] + L-glutamate [periplasmic space] => Na(+) [cytoplasm] + L-glutamate [cytoplasm]. Genes: KPN_04012
- Sn-Glycerol 3-phosphate transport via ABC system (periplasm) (GLYC3Pabcpp): ATP [cytoplasm] + sn-glycerol 3-phosphate [periplasmic space] + H2O [cytoplasm] => ADP [cytoplasm] + sn-glycerol 3-phosphate [cytoplasm] + H(+) [cytoplasm] + phosphate [cytoplasm]. Genes: KPN_03810 and KPN_03811 and KPN_03812 and KPN_03813. EC 3.6.3.20, 7.6.2.j
- Glycerol-3-phosphate : phosphate antiporter (periplasm) (GLYC3Pt6pp): sn-glycerol 3-phosphate [periplasmic space] + phosphate [cytoplasm] => sn-glycerol 3-phosphate [cytoplasm] + phosphate [periplasmic space]. Genes: KPN_02646
